# External stimuli response > salinity > SOS (Salt Overly Sensitive) signalling pathway

Organism: Lolium perenne
Source: MapMan bin assignment (PLAZA 5.0)

External stimuli response > salinity > SOS (Salt Overly Sensitive) signalling pathway > SOS3-SOS2 signalling (3):
V3.Lp_chr3_0G12700 V3.Lp_chr3_0G15742 V3.Lp_chr7_0.1G8778

External stimuli response > salinity > SOS (Salt Overly Sensitive) signalling pathway > sodium:proton antiporter (SOS1) (1):
- V3.Lp_chr7_0.1G11610

External stimuli response > salinity > SOS (Salt Overly Sensitive) signalling pathway > pyridoxal kinase (SOS4/SNO1) (1):
V3.Lp_chr5_0G1524

External stimuli response > salinity > SOS (Salt Overly Sensitive) signalling pathway > regulatory factor (SOS5) (2):
- V3.Lp_chr1_0G15042
- V3.Lp_chr3_0G10708

Identifier: 26.6.1
Parent bin: External stimuli response > salinity
Child terms with annotated genes: External stimuli response > salinity > SOS (Salt Overly Sensitive) signalling pathway > SOS3-SOS2 signalling (3); External stimuli response > salinity > SOS (Salt Overly Sensitive) signalling pathway > sodium:proton antiporter (SOS1) (1); External stimuli response > salinity > SOS (Salt Overly Sensitive) signalling pathway > pyridoxal kinase (SOS4/SNO1) (1); External stimuli response > salinity > SOS (Salt Overly Sensitive) signalling pathway > regulatory factor (SOS5) (2)
